A KEGG organism pathway
Organism: Pseudoduganella plicata (Prokaryotes > Bacteria > Betaproteobacteria > Pseudoduganella)
Derived from the reference map by orthology, which does not show that the pathway is active here.

Genes
* mfd (E1742_01725): transcription-repair coupling factor [K03723; EC 5.6.2.4]
* uvrA (E1742_17235): excinuclease ABC subunit UvrA [K03701]
* uvrB (E1742_08145): excinuclease ABC subunit UvrB [K03702]
* uvrC (E1742_06555): excinuclease ABC subunit UvrC [K03703]
* E1742_20495: DNA helicase II [K03657; EC 5.6.2.4]
* E1742_20865: ATP-dependent helicase [K03657; EC 5.6.2.4]
* polA (E1742_20515): DNA polymerase I [K02335; EC 2.7.7.7]
* ligA (E1742_04960): NAD-dependent DNA ligase LigA [K01972; EC 6.5.1.2]
* E1742_25840: ATP-dependent DNA helicase [K10844; EC 5.6.2.3]

The pathway described above: Nucleotide excision repair - Pseudoduganella plicata
KEGG pathway mpli03420
Class: Genetic Information Processing > Replication and repair
